A KEGG organism pathway
Organism: Mycobacterium gallinarum (Prokaryotes > Bacteria > Actinomycetota > Mycobacterium)
Genes are placed on KEGG's reference pathway by orthology. The organism may not use every step.

## Reaction sequence 1
1) Acetyl-CoA + Oxaloacetate <=> Citrate. Citrate + CoA <=> Acetyl-CoA + H2O + Oxaloacetate (R00351, EC 2.3.3.1). Catalysed by citrate synthase: gltA (MGALJ_35450), citA (MGALJ_35480).
2) Citrate <=> cis-Aconitate. Citrate <=> cis-Aconitate + H2O (R01325, EC 4.2.1.3). Catalysed by aconitate hydratase: acnA (MGALJ_12480).
3) cis-Aconitate <=> Isocitrate. Isocitrate <=> cis-Aconitate + H2O (R01900, EC 4.2.1.3). Catalysed by aconitate hydratase: acnA.
4) Isocitrate => Glyoxylate. Isocitrate <=> Succinate + Glyoxylate (R00479, EC 4.1.3.1). Catalysed by isocitrate/methylisocitrate lyase: aceA_1 (MGALJ_15550), aceA_2 (MGALJ_50520).
5) Acetyl-CoA + Glyoxylate <=> (S)-Malate. (S)-Malate + CoA <=> Acetyl-CoA + H2O + Glyoxylate (R00472, EC 2.3.3.9). Catalysed by malate synthase: glcB (MGALJ_17230).
6) (S)-Malate <=> Oxaloacetate. (S)-Malate + NAD+ <=> Oxaloacetate + NADH + H+ (R00342, EC 1.1.1.37). Catalysed by malate dehydrogenase: mdh (MGALJ_28320).

## Reaction sequence 2
1) Propanoyl-CoA => (S)-Methylmalonyl-CoA. ATP + Propanoyl-CoA + HCO3- <=> ADP + Orthophosphate + (S)-Methylmalonyl-CoA (R01859, EC 6.4.1.3). Catalysed by acetyl-CoA/propionyl-CoA/long-chain acyl-CoA carboxylase, biotin carboxylase, biotin carboxyl carrier protein: MGALJ_57550; acetyl-CoA/propionyl-CoA carboxylase carboxyl transferase subunit: MGALJ_21330; propionyl-CoA/long-chain acyl-CoA carboxylase carboxyl transferase subunit: MGALJ_57610; acyl-CoA carboxylase epsilon subunit: MGALJ_57600.
2) (S)-Methylmalonyl-CoA => (R)-Methylmalonyl-CoA. (R)-Methylmalonyl-CoA <=> (S)-Methylmalonyl-CoA (R02765, EC 5.1.99.1). Catalysed by methylmalonyl-CoA/ethylmalonyl-CoA epimerase: mce (MGALJ_27020).
3) (R)-Methylmalonyl-CoA <=> Succinyl-CoA (R00833, EC 5.4.99.2). Catalysed by methylmalonyl-CoA mutase: mutA (MGALJ_12640), MGALJ_12650; methylmalonyl-CoA mutase, N-terminal domain: MGALJ_26560; methylmalonyl-CoA mutase, C-terminal domain: MGALJ_26550.

## Further reactions
- Acetyl-CoA => Acetoacetyl-CoA. 2 Acetyl-CoA <=> CoA + Acetoacetyl-CoA (R00238, EC 2.3.1.9). Catalysed by acetyl-CoA C-acetyltransferase: MGALJ_01020, MGALJ_04200, MGALJ_04320, MGALJ_13490, MGALJ_16910, MGALJ_27010, MGALJ_29880, MGALJ_30210, MGALJ_31620, MGALJ_34050, MGALJ_34650, MGALJ_35900, MGALJ_37830, MGALJ_47390.
- (2S)-Ethylmalonyl-CoA <=> (2R)-Ethylmalonyl-CoA (R09979, EC 5.1.99.1). Catalysed by methylmalonyl-CoA/ethylmalonyl-CoA epimerase: mce.
- 2-Phosphoglycolate => Glycolate. 2-Phosphoglycolate + H2O <=> Glycolate + Orthophosphate (R01334, EC 3.1.3.18). Catalysed by phosphoglycolate phosphatase: MGALJ_21170.
- Glycolate + Oxygen <=> Glyoxylate + Hydrogen peroxide (R00475, EC 1.1.3.15). Catalysed by glycolate dehydrogenase FAD-linked subunit: MGALJ_28120.
- Hydrogen peroxide => Oxygen. 2 Hydrogen peroxide <=> Oxygen + 2 H2O (R00009, EC 1.11.1.6). Catalysed by catalase: MGALJ_40240, MGALJ_42770.
- Glycine => L-Serine. 5,10-Methylenetetrahydrofolate + Glycine + H2O <=> Tetrahydrofolate + L-Serine (R00945, EC 2.1.2.1). Catalysed by glycine hydroxymethyltransferase: glyA (MGALJ_31380).
- Glycine => Ammonia. Glycine + Tetrahydrofolate + NAD+ <=> 5,10-Methylenetetrahydrofolate + Ammonia + CO2 + NADH + H+ (R01221, EC 1.4.1.27). Catalysed by glycine cleavage system P protein (glycine dehydrogenase): gcvP (MGALJ_17270); dihydrolipoyl dehydrogenase: lpdA (MGALJ_50470); glycine cleavage system T protein (aminomethyltransferase): gcvT (MGALJ_20760); glycine cleavage system H protein: gcvH (MGALJ_17330).
- Oxalate => Formate. Oxalate <=> Formate + CO2 (R00522, EC 4.1.1.2). Catalysed by oxalate decarboxylase: MGALJ_44700.
- 2-Oxoglutarate + Glyoxylate => 2-Hydroxy-3-oxoadipate. 2-Hydroxy-3-oxoadipate + CO2 <=> 2-Oxoglutarate + Glyoxylate (R00474, EC 2.2.1.5). Catalysed by multifunctional 2-oxoglutarate metabolism enzyme: kgd (MGALJ_28270).
- Glycolate => Glyoxylate. Glycolate + Acceptor <=> Glyoxylate + Reduced acceptor (R00476, EC 1.1.99.14). Catalysed by glycolate dehydrogenase FAD-linked subunit: MGALJ_28120.
- L-Glutamate => L-Glutamine. ATP + L-Glutamate + Ammonia <=> ADP + Orthophosphate + L-Glutamine (R00253, EC 6.3.1.2). Catalysed by glutamine synthetase: MGALJ_07680, glnA_1 (MGALJ_16470), glnA_2 (MGALJ_20880), glnA_3 (MGALJ_20930), MGALJ_22510, glnN (MGALJ_24010), glnT (MGALJ_40330).
- Hydroxypyruvate <=> 2-Hydroxy-3-oxopropanoate (R01394, EC 5.3.1.22). Catalysed by hydroxypyruvate isomerase: MGALJ_23800.
- D-Glycerate => 2-Phospho-D-glycerate. D-Glycerate + ATP <=> 2-Phospho-D-glycerate + ADP (R08572, EC 2.7.1.165). Catalysed by glycerate 2-kinase: MGALJ_06900.
- Acetate => Acetyl-CoA. ATP + Acetate + CoA <=> AMP + Diphosphate + Acetyl-CoA (R00235, EC 6.2.1.1). Catalysed by acetyl-CoA synthetase: acsA (MGALJ_01470), MGALJ_39690.
- meso-Tartaric acid <=> 2-Hydroxy-3-oxosuccinate. meso-Tartaric acid + NAD+ <=> 2-Hydroxy-3-oxosuccinate + NADH + H+ (R02545, EC 1.1.1.93). Catalysed by tartrate dehydrogenase/decarboxylase / D-malate dehydrogenase: ttuC (MGALJ_53670).
- (R,R)-Tartaric acid <=> 2-Hydroxy-3-oxosuccinate. (R,R)-Tartaric acid + NAD+ <=> 2-Hydroxy-3-oxosuccinate + NADH + H+ (R06180, EC 1.1.1.93). Catalysed by tartrate dehydrogenase/decarboxylase / D-malate dehydrogenase: ttuC.

## Compounds on the reference map, across all species
Oxygen; CO2; Ammonia; Pyruvate; Acetyl-CoA; L-Glutamate; 2-Oxoglutarate; Hydrogen peroxide; Acetate; Oxaloacetate; Glycine; Succinate; Glyoxylate; Formate; L-Glutamine; L-Serine; Succinyl-CoA; Propanoyl-CoA; Glycerone phosphate; Butanoyl-CoA; (S)-Malate; Citrate; Glycolate; Hydroxypyruvate; 3-Phospho-D-glycerate; Oxalate; D-Glycerate; Glycolaldehyde; Isocitrate; Oxalyl-CoA; Acetoacetyl-CoA; cis-Aconitate; meso-Tartaric acid; 2-Phospho-D-glycerate; (S)-Methylmalonyl-CoA; Formyl-CoA; Crotonoyl-CoA; Pentanoyl-CoA; (R,R)-Tartaric acid; Dihydroxyfumarate; 2-Phosphoglycolate; 4-Hydroxy-2-oxoglutarate; 2-Hydroxy-3-oxopropanoate; D-Ribulose 1,5-bisphosphate; (R)-Methylmalonyl-CoA; Ethylene glycol; Mesaconate; 3-Ethylmalate; 3-Oxalomalate; 3-Propylmalate; Formyl phosphate; 2-Hydroxy-3-oxoadipate; 2-Hydroxy-3-oxosuccinate; trans-2,3-Epoxysuccinate; (R)-3-Hydroxybutanoyl-CoA; L-threo-3-Methylaspartate; L-Malyl-CoA; L-erythro-3-Methylmalyl-CoA; 2-Methylfumaryl-CoA; N-Formylderivatives; (2S)-Ethylmalonyl-CoA; (2S)-Methylsuccinyl-CoA; (2R)-Ethylmalonyl-CoA; D-Ribulose 1-phosphate

Name of this pathway: Glyoxylate and dicarboxylate metabolism - Mycobacterium gallinarum
KEGG pathway mgau00630
Class: Metabolism > Carbohydrate metabolism

## Modules complete in this genome
- Glyoxylate cycle (M00012)
- Propanoyl-CoA metabolism, propanoyl-CoA => succinyl-CoA (M00741)
- Glycine cleavage system (M00621)

## Related pathways
- Glycolysis / Gluconeogenesis; Citrate cycle (TCA cycle); Pentose phosphate pathway; Ascorbate and aldarate metabolism; Fatty acid degradation; Purine metabolism; Alanine, aspartate and glutamate metabolism; Glycine, serine and threonine metabolism; Pyruvate metabolism; Carbon fixation by Calvin cycle; Vitamin B6 metabolism; Nitrogen metabolism
